Organism: Setaria italica
Source: MapMan bin assignment (PLAZA 5.0)

Genes assigned to this bin (1):
- Seita.3G254400

MapMan bin: Protein modification > phosphorylation > CMGC protein kinase superfamily > CDK protein kinase families > protein kinase (CDKD/CDK7)
Identifier: 18.4.3.1.4
Parent bin: Protein modification > phosphorylation > CMGC protein kinase superfamily > CDK protein kinase families
